# Purine metabolism - Metallosphaera sedula DSM 5348
KEGG pathway mse00230
Organism: Metallosphaera sedula DSM 5348 (Prokaryotes > Archaea > Thermoproteota > Metallosphaera)
Derived from the reference map by orthology, which does not show that the pathway is active here.
Class: Metabolism > Nucleotide metabolism

[Adenine ribonucleotide biosynthesis, IMP => ADP,ATP (module M00049, complete in this genome)]
Step 1: IMP => N6-(1,2-Dicarboxyethyl)-AMP. GTP + IMP + L-Aspartate <=> GDP + Orthophosphate + N6-(1,2-Dicarboxyethyl)-AMP (R01135, EC 6.3.4.4). Catalysed by adenylosuccinate synthase: Msed_0015.
Step 2: N6-(1,2-Dicarboxyethyl)-AMP => AMP. N6-(1,2-Dicarboxyethyl)-AMP <=> Fumarate + AMP (R01083, EC 4.3.2.2). Catalysed by adenylosuccinate lyase: Msed_0018.
Step 3: AMP <=> ADP. ATP + AMP <=> 2 ADP (R00127, EC 2.7.4.3). Catalysed by adenylate kinase: Msed_0115; adenylate kinase: Msed_2172.
Step 4: ADP <=> ATP. ATP + NDP <=> ADP + Nucleoside triphosphate (R00331, EC 2.7.4.6). Catalysed by nucleoside-diphosphate kinase: Msed_0029.

[Deoxyribonucleotide biosynthesis, ADP/GDP/CDP/UDP => dATP/dGTP/dCTP/dUTP (module M00053, complete in this genome)]
Step 1: ADP => dADP. dADP + Thioredoxin disulfide + H2O <=> Thioredoxin + ADP (R02017, EC 1.17.4.1). Catalysed by ribonucleoside-diphosphate reductase alpha chain: Msed_1716; ribonucleoside-diphosphate reductase beta chain: Msed_1317.
Step 2: dADP <=> dATP. ATP + dADP <=> ADP + dATP (R01137, EC 2.7.4.6). Catalysed by nucleoside-diphosphate kinase: Msed_0029.
Step 3: New starting compound: GDP => dGDP. dGDP + Thioredoxin disulfide + H2O <=> GDP + Thioredoxin (R02019, EC 1.17.4.1). Catalysed by ribonucleoside-diphosphate reductase alpha chain: Msed_1716; ribonucleoside-diphosphate reductase beta chain: Msed_1317.
Step 4: dGDP <=> dGTP. ATP + dGDP <=> ADP + dGTP (R01857, EC 2.7.4.6). Catalysed by nucleoside-diphosphate kinase: Msed_0029.
Step 5: New starting compound: CDP => dCDP. dCDP + Thioredoxin disulfide + H2O <=> Thioredoxin + CDP (R02024, EC 1.17.4.1). Catalysed by ribonucleoside-diphosphate reductase alpha chain: Msed_1716; ribonucleoside-diphosphate reductase beta chain: Msed_1317.
Step 6: dCDP => dCTP. ATP + dCDP <=> ADP + dCTP (R02326, EC 2.7.4.6). Catalysed by nucleoside-diphosphate kinase: Msed_0029.
Step 7: New starting compound: UDP => dUDP. dUDP + Thioredoxin disulfide + H2O <=> Thioredoxin + UDP (R02018, EC 1.17.4.1). Catalysed by ribonucleoside-diphosphate reductase alpha chain: Msed_1716; ribonucleoside-diphosphate reductase beta chain: Msed_1317.
Step 8: dUDP => dUTP. ATP + dUDP <=> ADP + dUTP (R02331, EC 2.7.4.6). Catalysed by nucleoside-diphosphate kinase: Msed_0029.

[De novo purine biosynthesis, PRPP + glutamine => IMP (module M00048, partly present)]
Step 1: 5-Phospho-alpha-D-ribose 1-diphosphate + L-Glutamine => 5-Phosphoribosylamine. 5-Phosphoribosylamine + Diphosphate + L-Glutamate <=> L-Glutamine + 5-Phospho-alpha-D-ribose 1-diphosphate + H2O (R01072, EC 2.4.2.14). Catalysed by amidophosphoribosyltransferase: Msed_1981, Msed_1982.
Step 2: 5-Phosphoribosylamine => 5'-Phosphoribosylglycinamide. ATP + 5-Phosphoribosylamine + Glycine <=> ADP + Orthophosphate + 5'-Phosphoribosylglycinamide (R04144, EC 6.3.4.13). Catalysed by phosphoribosylamine---glycine ligase: Msed_1983.
Step 3: 5'-Phosphoribosylglycinamide => 5'-Phosphoribosyl-N-formylglycinamide. Formate + ATP + 5'-Phosphoribosylglycinamide <=> ADP + Orthophosphate + 5'-Phosphoribosyl-N-formylglycinamide (R06974, EC 6.3.1.21). Catalysed by phosphoribosylglycinamide formyltransferase 2: Msed_0534.
Step 4: 5'-Phosphoribosyl-N-formylglycinamide => 2-(Formamido)-N1-(5'-phosphoribosyl)acetamidine. ATP + 5'-Phosphoribosyl-N-formylglycinamide + L-Glutamine + H2O <=> ADP + Orthophosphate + 2-(Formamido)-N1-(5'-phosphoribosyl)acetamidine + L-Glutamate (R04463, EC 6.3.5.3). Catalysed by phosphoribosylformylglycinamidine synthase subunit PurS: Msed_1978; phosphoribosylformylglycinamidine synthase subunit PurQ / glutaminase: Msed_1979; phosphoribosylformylglycinamidine synthase subunit PurL: Msed_1980.
Step 5: 2-(Formamido)-N1-(5'-phosphoribosyl)acetamidine => Aminoimidazole ribotide. ATP + 2-(Formamido)-N1-(5'-phosphoribosyl)acetamidine <=> ADP + Orthophosphate + Aminoimidazole ribotide (R04208, EC 6.3.3.1). Catalysed by phosphoribosylformylglycinamidine cyclo-ligase: Msed_1984.
Step 6: Aminoimidazole ribotide => 5-Carboxyamino-1-(5-phospho-D-ribosyl)imidazole. ATP + Aminoimidazole ribotide + HCO3- <=> ADP + Orthophosphate + 5-Carboxyamino-1-(5-phospho-D-ribosyl)imidazole (R07404, EC 6.3.4.18). Catalysed by 5-(carboxyamino)imidazole ribonucleotide synthase: Msed_1449.
Step 7: 5-Carboxyamino-1-(5-phospho-D-ribosyl)imidazole <=> 1-(5-Phospho-D-ribosyl)-5-amino-4-imidazolecarboxylate (R07405, EC 5.4.99.18). Catalysed by 5-(carboxyamino)imidazole ribonucleotide mutase: Msed_1448.
Step 8: 1-(5-Phospho-D-ribosyl)-5-amino-4-imidazolecarboxylate <=> 1-(5'-Phosphoribosyl)-5-amino-4-(N-succinocarboxamide)-imidazole. ATP + 1-(5-Phospho-D-ribosyl)-5-amino-4-imidazolecarboxylate + L-Aspartate <=> ADP + Orthophosphate + 1-(5'-Phosphoribosyl)-5-amino-4-(N-succinocarboxamide)-imidazole (R04591, EC 6.3.2.6). Catalysed by phosphoribosylaminoimidazole-succinocarboxamide synthase: Msed_1977.
Step 9: 1-(5'-Phosphoribosyl)-5-amino-4-(N-succinocarboxamide)-imidazole <=> 1-(5'-Phosphoribosyl)-5-amino-4-imidazolecarboxamide. 1-(5'-Phosphoribosyl)-5-amino-4-(N-succinocarboxamide)-imidazole <=> Fumarate + 1-(5'-Phosphoribosyl)-5-amino-4-imidazolecarboxamide (R04559, EC 4.3.2.2). Catalysed by adenylosuccinate lyase: Msed_0018.
Step 10: 1-(5'-Phosphoribosyl)-5-amino-4-imidazolecarboxamide => 1-(5'-Phosphoribosyl)-5-formamido-4-imidazolecarboxamide. Formate + ATP + 1-(5'-Phosphoribosyl)-5-amino-4-imidazolecarboxamide <=> ADP + Orthophosphate + 1-(5'-Phosphoribosyl)-5-formamido-4-imidazolecarboxamide (R06975, EC 6.3.4.23). Catalysed by 5-formaminoimidazole-4-carboxamide-1-(beta)-D-ribofuranosyl 5'-monophosphate synthetase: Msed_0016, Msed_0017.
Step 11: 1-(5'-Phosphoribosyl)-5-formamido-4-imidazolecarboxamide <=> IMP. Reaction R01127. No gene is listed for this step.

[Guanine ribonucleotide biosynthesis, IMP => GDP,GTP (module M00050, partly present)]
Step 1: IMP => Xanthosine 5'-phosphate. Reaction R01130. No gene is listed for this step.
Step 2: Xanthosine 5'-phosphate => GMP. ATP + Xanthosine 5'-phosphate + Ammonia <=> AMP + Diphosphate + GMP (R01230, EC 6.3.5.2). Catalysed by GMP synthase (glutamine-hydrolysing): Msed_0200, Msed_1364. Alternatively: ATP + Xanthosine 5'-phosphate + L-Glutamine + H2O <=> AMP + Diphosphate + GMP + L-Glutamate (R01231, EC 6.3.5.2). Catalysed by GMP synthase (glutamine-hydrolysing): Msed_0200, Msed_1364.
Step 3: GMP <=> GDP. Reaction R00332. No gene is listed for this step.
Step 4: GDP <=> GTP. ATP + GDP <=> ADP + GTP (R00330, EC 2.7.4.6). Catalysed by nucleoside-diphosphate kinase: Msed_0029.

[Further reactions]
- D-Ribose 5-phosphate => 5-Phospho-alpha-D-ribose 1-diphosphate. ATP + D-Ribose 5-phosphate <=> AMP + 5-Phospho-alpha-D-ribose 1-diphosphate (R01049, EC 2.7.6.1). Catalysed by ribose-phosphate pyrophosphokinase: Msed_1790.
- dAMP <=> dADP. ATP + dAMP <=> ADP + dADP (R01547, EC 2.7.4.3). Catalysed by adenylate kinase: Msed_0115; adenylate kinase: Msed_2172.
- Urea => HCO3- + Ammonia. Urea + 2 H2O <=> HCO3- + 2 Ammonia (R13420, EC 3.5.1.5). Catalysed by urease subunit alpha: Msed_0887; urease subunit gamma/beta: Msed_0888.
- ADP => P1,P4-Bis(5'-adenosyl)tetraphosphate. ADP + ATP <=> Orthophosphate + P1,P4-Bis(5'-adenosyl)tetraphosphate (R00126, EC 2.7.7.53). Catalysed by ATP adenylyltransferase: Msed_0010.
- ATP => ADP. ATP + H2O <=> ADP + Orthophosphate (R00086, EC 3.6.1.15). Catalysed by nucleoside-triphosphatase: Msed_0721.
- ATP => 3',5'-Cyclic AMP. ATP <=> 3',5'-Cyclic AMP + Diphosphate (R00089, EC 4.6.1.1). Catalysed by adenylate cyclase, class 2: Msed_0006.
- dGTP => dGMP. dGTP + H2O <=> dGMP + Diphosphate (R01855, EC 3.6.1.-). Catalysed by XTP/dITP diphosphohydrolase: Msed_2226.
- N6-Succino-2-amino-2'-deoxyadenylate => dZMP. N6-Succino-2-amino-2'-deoxyadenylate <=> dZMP + Fumarate (R12851, EC 4.3.2.2). Catalysed by adenylosuccinate lyase: Msed_0018.
- dZDP => dZTP. dZDP + ATP <=> dZTP + ADP (R12853, EC 2.7.4.6). Catalysed by nucleoside-diphosphate kinase: Msed_0029.
- Guanosine 3'-diphosphate 5'-triphosphate <=> Guanosine 3',5'-bis(diphosphate). Guanosine 3'-diphosphate 5'-triphosphate + H2O <=> Guanosine 3',5'-bis(diphosphate) + Orthophosphate (R03409, EC 3.6.1.11, 3.6.1.40). Catalysed by exopolyphosphatase / guanosine-5'-triphosphate,3'-diphosphate pyrophosphatase: Msed_0981.
- GTP => 3',5'-Cyclic GMP. GTP <=> 3',5'-Cyclic GMP + Diphosphate (R00434, EC 4.6.1.1). Catalysed by adenylate cyclase, class 2: Msed_0006.
- ITP => IDP. ITP + H2O <=> IDP + Orthophosphate (R00719, EC 3.6.1.73). Catalysed by inosine/xanthosine triphosphatase: Msed_0778.
- IDP <=> ITP. ATP + IDP <=> ADP + ITP (R00722, EC 2.7.4.6). Catalysed by nucleoside-diphosphate kinase: Msed_0029.
- ITP => IMP. ITP + H2O <=> IMP + Diphosphate (R00720, EC 3.6.1.66). Catalysed by XTP/dITP diphosphohydrolase: Msed_2226.
- ADP-ribose => D-Ribose 5-phosphate. ADP-ribose + H2O <=> AMP + D-Ribose 5-phosphate (R01054, EC 3.6.1.13, 3.6.1.-). Catalysed by ADP-ribose diphosphatase: Msed_0724.
- XTP => Xanthosine 5'-phosphate. XTP + H2O <=> Xanthosine 5'-phosphate + Diphosphate (R02720, EC 3.6.1.66). Catalysed by XTP/dITP diphosphohydrolase: Msed_2226.
- dIDP <=> dITP. ATP + dIDP <=> ADP + dITP (R03530, EC 2.7.4.6). Catalysed by nucleoside-diphosphate kinase: Msed_0029.
- dITP => 2'-Deoxyinosine 5'-phosphate. dITP + H2O <=> 2'-Deoxyinosine 5'-phosphate + Diphosphate (R03531, EC 3.6.1.66). Catalysed by XTP/dITP diphosphohydrolase: Msed_2226.
- Sulfate => Adenylyl sulfate. ATP + Sulfate <=> Diphosphate + Adenylyl sulfate (R00529, EC 2.7.7.4). Catalysed by sulfate adenylyltransferase: cysN (Msed_0963).
- Adenylyl sulfate => P1,P4-Bis(5'-adenosyl)tetraphosphate. Adenylyl sulfate + ATP <=> Sulfate + P1,P4-Bis(5'-adenosyl)tetraphosphate (R01618, EC 2.7.7.53). Catalysed by ATP adenylyltransferase: Msed_0010.

[Modules complete in this genome]
- Adenine ribonucleotide biosynthesis, IMP => ADP,ATP (M00049)
- Deoxyribonucleotide biosynthesis, ADP/GDP/CDP/UDP => dATP/dGTP/dCTP/dUTP (M00053)
- PRPP biosynthesis, ribose-5P => PRPP (M00005)
